# Carbohydrate metabolism > starch metabolism > degradation > dephosphorylation > phosphoglucan phosphatase (LSF2)

Organism: Actinidia chinensis
Source: MapMan bin assignment (PLAZA 5.0)

Genes assigned to this bin (1):
- Actinidia29748

Identifier: 3.2.3.2.2
Parent bin: Carbohydrate metabolism > starch metabolism > degradation > dephosphorylation
